MapMan bin: RNA biosynthesis > transcriptional regulation > transcription factor (BZR)
Species: Saccharum spontaneum
Database: MapMan bin assignment (PLAZA 5.0)
Identifier: 15.5.37
Parent bin: RNA biosynthesis > transcriptional regulation

Genes assigned to this bin (26):
Sspon.04G0019240-2D, Sspon.08G0007630-2B, Sspon.01G0003240-1A, Sspon.01G0003240-4D, Sspon.01G0003240-3C, Sspon.03G0023530-2B, Sspon.08G0007630-1A, Sspon.04G0014580-2D, Sspon.03G0023530-1T, Sspon.02G0018620-2C, Sspon.01G0003240-2B, Sspon.02G0039470-1B, Sspon.02G0004470-4D, Sspon.02G0004470-2B, Sspon.04G0014570-1A, Sspon.02G0004470-3C, Sspon.04G0014580-1A, Sspon.03G0023530-3C, Sspon.02G0004470-1A, Sspon.04G0014570-4D, Sspon.04G0019230-2C, Sspon.08G0007640-3C, Sspon.04G0014570-3C, Sspon.03G0023530-4D, Sspon.02G0018620-1A,
Sspon.04G0019240-1A
